ABC transporters - Streptomyces rutgersensis
KEGG pathway srug02010
Organism: Streptomyces rutgersensis (Prokaryotes > Bacteria > Actinomycetota > Streptomyces)
The steps and any description are KEGG's general ones. This genome's genes are matched to them by orthology.
Class: Environmental Information Processing > Membrane transport

The ATP-binding cassette (ABC) transporters form one of the largest known protein families, and are widespread in bacteria, archaea, and eukaryotes. They couple ATP hydrolysis to active transport of a wide variety of substrates such as ions, sugars, lipids, sterols, peptides, proteins, and drugs. The structure of a prokaryotic ABC transporter usually consists of three components; typically two integral membrane proteins each having six transmembrane segments, two peripheral proteins that bind and hydrolyze ATP, and a periplasmic (or lipoprotein) substrate-binding protein. Many of the genes for the three components form operons as in fact observed in many bacterial and archaeal genomes. On the other hand, in a typical eukaryotic ABC transporter, the membrane spanning protein and the ATP-binding protein are fused, forming a multi-domain protein with the membrane-spanning domain (MSD) and the nucleotide-binding domain (NBD).

## Interactions and regulation (reference wiring, genes placed by orthology)
* Key: -> activation, -| inhibition, => induced expression, =| repressed expression, --- binding, -+- dissociation, ..> indirect effect, -/- lost interaction, ... state change.
* Orthophosphate is linked to the complex of F0345_15375 [pstB] + pstA + pstC + pstS (relation type not given)
* Teichoic acid is linked to the complex of F0345_25790 [tagH] + F0345_25785 [tagG] (relation type not given)
* Alkanesulfonate is linked to the complex of F0345_24080 [ssuB] + F0345_24075 [ssuC] + F0345_24085 [ssuA] (relation type not given)
* Hemine is linked to the complex of F0345_16160 [hrtA]/F0345_28380 [hrtA] + F0345_16155 [hrtB]/F0345_28385 [hrtB] (relation type not given)
* Spermidine/Putrescine is linked to the complex of F0345_22110 [potA] + F0345_22115 [potB] + F0345_22120 [potC] + F0345_22105 [potD] (relation type not given)
* Thiamine is linked to the complex of F0345_22040 [thiQ] + F0345_22035 [thiP] + F0345_22030 [thiB] (relation type not given)
* Molybdate is linked to the complex of modB + modA (relation type not given)
* L-Glutamate is linked to the complex of F0345_22560 [gluA]/F0345_24910 [gluA] + F0345_22545 [gluD]/F0345_24925 [gluD] + F0345_22550 [gluC]/F0345_24920 [gluC] + F0345_22555 [gluB]/F0345_24915 [gluB] (relation type not given)
* Maltose/Maltodextrin is linked to ugpC (relation type not given)
* Betaine/Choline/L-Proline is linked to the complex of F0345_04165 [proV]/F0345_10125 [proV] + F0345_04160 [proW]/F0345_10120 [proW] + F0345_10115 [proX] (relation type not given)
* Betaine/Choline/L-Proline is linked to the complex of F0345_01580 [opuA]/F0345_12085 [opuA]/F0345_19135 [opuA] + F0345_01590 [opuBD] group (F0345_01590 [opuBD], F0345_01595 [opuBD], F0345_12075 [opuBD], F0345_12080 [opuBD], F0345_19130 [opuBD], F0345_19140 [opuBD]) + F0345_01585 [opuC]/F0345_12070 [opuC]/F0345_19125 [opuC] (relation type not given)
* Galactose oligosaccharide/Cyclomaltodextrin/Maltodextrin is linked to the complex of ugpC + F0345_06840 [ganQ] + F0345_06845 [ganP] + F0345_06850 [cycB] (relation type not given)
* L-Valine/L-Leucine/L-Isoleucine is linked to the complex of F0345_01305 [livF]/F0345_05745 [livF] + F0345_01300 [livG]/F0345_05740 [livG] + F0345_01295 [livH]/F0345_05735 [livM] + F0345_01295 [livH]/F0345_05730 [livH] + F0345_01290 [livK]/F0345_05725 [livK]/F0345_16970 [livK] (relation type not given)
* Melibiose/Raffinose/Isomaltotriose is linked to ugpC (relation type not given)
* Mannitol/D-Sorbitol is linked to the complex of ugpC + F0345_23175 [smoG] + F0345_23180 [smoF] + F0345_23185 [smoE] (relation type not given)
* D-Methionine is linked to the complex of F0345_03835 [metN] + metI + F0345_03820 [metQ]/F0345_03825 [metQ] (relation type not given)
* Sucrose/Maltose/alpha,alpha-Trehalose is linked to the complex of F0345_18870 [aglE] + ugpC + F0345_18860 [aglG] + F0345_18865 [aglF] (relation type not given)
* Oligopeptide is linked to the complex of F0345_19615 [oppF]/F0345_19640 [oppF] + F0345_19610 [oppD]/F0345_19635 [oppD] + F0345_19605 [oppC]/F0345_19630 [oppC] + F0345_19600 [oppB]/F0345_19625 [oppB] + F0345_19595 [oppA]/F0345_19620 [oppA] (relation type not given)
* N-Acetyl-D-glucosamine is linked to the complex of F0345_23795 [ngcG] + F0345_23790 [ngcF] + ngcE (relation type not given)
* Cellobiose is linked to the complex of ugpC + F0345_09050 [cebG]/F0345_18435 [cebG] + F0345_09045 [cebF]/F0345_18430 [cebF] + F0345_09040 [cebE]/F0345_18425 [cebE] (relation type not given)
* alpha-1,5-L-Arabinobiose/alpha-1,5-L-Arabinotriose/alpha-1,5-L-Arabinotetraose is linked to ugpC (relation type not given)
* Chitobiose is linked to the complex of F0345_19025 [dasC]/F0345_20240 [dasC] + F0345_19020 [dasB]/F0345_20235 [dasB] + F0345_02155 [dasA]/F0345_19015 [dasA]/F0345_20230 [dasA] + ugpC (relation type not given)
* Phospholipid is linked to the complex of F0345_23250 [mlaF] + F0345_23255 [mlaE]/F0345_23260 [mlaE] + F0345_23265 [mlaD] group (F0345_23265 [mlaD], F0345_23270 [mlaD], F0345_23275 [mlaD], F0345_23280 [mlaD], F0345_23285 [mlaD], F0345_23290 [mlaD]) (relation type not given)
* Coelichelin/Fe-enterobactin is linked to the complex of F0345_19670 [desE] group (F0345_19670 [desE], F0345_13430 [fagD], F0345_16630 [fagD], F0345_23485 [fagD], F0345_24770 [fagD], F0345_25125 [fagD]) + F0345_13455 [fepD] group (F0345_13455 [fepD], F0345_23490 [fepD], F0345_24780 [fepD], F0345_25120 [fepD]) + F0345_13445 [fepC] group (F0345_13445 [fepC], F0345_16625 [fepC], F0345_23500 [fepC], F0345_24790 [fepC], F0345_25110 [fepC]) + F0345_13450 [fepG] group (F0345_13450 [fepG], F0345_16620 [fepG], F0345_23495 [fepG], F0345_25115 [fepG]) (relation type not given)
* D-Glucose/D-Mannose is linked to ugpC (relation type not given)
* Adenosine/Inosine/Uridine is linked to the complex of F0345_09810 [bmpA] + F0345_09795 [nupC] + F0345_09805 [nupA] + F0345_09800 [nupB] (relation type not given)
* Zinc cation is linked to the complex of F0345_07850 [znuC] + F0345_07855 [znuB] + F0345_07845 [znuA] (relation type not given)
* D-Xylose is linked to the complex of F0345_23810 [xylG] + F0345_23815 [xylH] + F0345_23805 [xylF] (relation type not given)
* AI-2/D-Ribose/D-Xylose is linked to the complex of F0345_25355 [rbsA]/F0345_25460 [rbsA] + F0345_25360 [rbsC]/F0345_28570 [rbsC] + F0345_25365 [rbsB]/F0345_25465 [rbsB]/F0345_28575 [rbsB] (relation type not given)
* D-Galactofuranose is linked to the complex of F0345_19680 [ytfQ] + F0345_19685 [ytfR] + F0345_19690 [ytfT]/F0345_19695 [ytfT] (relation type not given)
* Biotin is linked to F0345_08340 [bioY] (relation type not given)
* Biotin is linked to the complex of F0345_07255 [ecfT] + F0345_08340 [bioY] (relation type not given)

## Genes
* F0345_24085: aliphatic sulfonate ABC transporter substrate-binding protein [K15553]
* F0345_24075: ABC transporter permease subunit [K15554]
* F0345_24080: ATP-binding cassette domain-containing protein [K15555; EC 7.6.2.14]
* modA (F0345_13555): molybdate ABC transporter substrate-binding protein [K02020]
* modB (F0345_13560): molybdate ABC transporter permease subunit [K02017, K02018; EC 7.3.2.5]
* F0345_22030: thiamine ABC transporter substrate-binding protein [K02064]
* F0345_22035: ABC transporter permease subunit [K02063]
* F0345_22040: ATP-binding cassette domain-containing protein [K02062; EC 7.6.2.15]
* F0345_22105: extracellular solute-binding protein [K11069]
* F0345_22120: ABC transporter permease subunit [K11070]
* F0345_22115: ABC transporter permease subunit [K11071]
* F0345_22110: ATP-binding cassette domain-containing protein [K11072; EC 7.6.2.11]
* F0345_04160: ABC transporter permease subunit [K02001]
* F0345_10115: glycine/betaine ABC transporter substrate-binding protein [K02002]
* F0345_10120: ABC transporter permease subunit [K02001]
* F0345_04165: betaine/proline/choline family ABC transporter ATP-binding protein [K02000; EC 7.6.2.9]
* F0345_10125: betaine/proline/choline family ABC transporter ATP-binding protein [K02000; EC 7.6.2.9]
* F0345_01585: ABC transporter substrate-binding protein [K05845]
* F0345_12070: amino acid ABC transporter substrate-binding protein [K05845]
* F0345_19125: glycine/betaine ABC transporter substrate-binding protein [K05845]
* F0345_01590: ABC transporter permease subunit [K05846]
* F0345_01595: ABC transporter permease subunit [K05846]
* F0345_12075: ABC transporter permease subunit [K05846]
* F0345_12080: ABC transporter permease subunit [K05846]
* F0345_19130: ABC transporter permease subunit [K05846]
* F0345_19140: ABC transporter permease subunit [K05846]
* F0345_01580: ATP-binding cassette domain-containing protein [K05847; EC 7.6.2.9]
* F0345_12085: betaine/proline/choline family ABC transporter ATP-binding protein [K05847; EC 7.6.2.9]
* F0345_19135: betaine/proline/choline family ABC transporter ATP-binding protein [K05847; EC 7.6.2.9]
* ugpC (F0345_16010): sn-glycerol-3-phosphate ABC transporter ATP-binding protein UgpC [K10112; EC 7.5.2.-]
* F0345_06850: extracellular solute-binding protein [K15770]
* F0345_06845: ABC transporter permease subunit [K15771]
* F0345_06840: ABC transporter permease subunit [K15772]
* F0345_23185: extracellular solute-binding protein [K10227]
* F0345_23180: ABC transporter permease subunit [K10228]
* F0345_23175: ABC transporter permease subunit [K10229]
* F0345_18870: extracellular solute-binding protein [K10232]
* F0345_18865: ABC transporter permease subunit [K10233]
* F0345_18860: ABC transporter permease subunit [K10234]
* ngcE (F0345_23785): carbohydrate ABC transporter, N-acetylglucosamine/diacetylchitobiose-binding protein [K10200]
* F0345_23790: ABC transporter permease subunit [K10201]
* F0345_23795: ABC transporter permease subunit [K10202]
* F0345_09040: extracellular solute-binding protein [K10240]
* F0345_18425: extracellular solute-binding protein [K10240]
* F0345_09045: ABC transporter permease subunit [K10241]
* F0345_18430: ABC transporter permease subunit [K10241]
* F0345_09050: ABC transporter permease subunit [K10242]
* F0345_18435: ABC transporter permease subunit [K10242]
* F0345_02155: extracellular solute-binding protein [K17329]
* F0345_19015: extracellular solute-binding protein [K17329]
* F0345_20230: extracellular solute-binding protein [K17329]
* F0345_19020: ABC transporter permease subunit [K17330]
* F0345_20235: ABC transporter permease subunit [K17330]
* F0345_19025: ABC transporter permease subunit [K17331]
* F0345_20240: ABC transporter permease subunit [K17331]
* F0345_15585: substrate-binding domain-containing protein [K10546]
* F0345_15595: sugar ABC transporter permease [K10547]
* F0345_15590: ATP-binding cassette domain-containing protein [K10548; EC 7.5.2.-]
* F0345_23265: MCE family protein [K02067]
* F0345_23270: MCE family protein [K02067]
* F0345_23275: MCE family protein [K02067]
* F0345_23280: MCE family protein [K02067]
* F0345_23285: MCE family protein [K02067]
* F0345_23290: MCE family protein [K02067]
* F0345_23255: ABC transporter permease [K02066]
* F0345_23260: ABC transporter permease [K02066]
* F0345_23250: ATP-binding cassette domain-containing protein [K02065]
* F0345_09810: BMP family ABC transporter substrate-binding protein [K07335]
* F0345_09800: ABC transporter permease [K23535]
* F0345_09795: ABC transporter permease [K23536]
* F0345_09805: ATP-binding cassette domain-containing protein [K23537]
* F0345_25365: substrate-binding domain-containing protein [K10439]
* F0345_25465: substrate-binding domain-containing protein [K10439]
* F0345_28575: substrate-binding domain-containing protein [K10439]
* F0345_25360: ABC transporter permease [K10440]
* F0345_28570: ABC transporter permease [K10440]
* F0345_25355: ATP-binding cassette domain-containing protein [K10441; EC 7.5.2.7]
* F0345_25460: ATP-binding cassette domain-containing protein [K10441; EC 7.5.2.7]
* rbsD (F0345_25475): D-ribose pyranase [K06726; EC 5.4.99.62]
* rbsD (F0345_28585): D-ribose pyranase [K06726; EC 5.4.99.62]
* F0345_19680: substrate-binding domain-containing protein [K23508]
* F0345_19690: ABC transporter permease [K23509]
* F0345_19695: ABC transporter permease [K23509]
* F0345_19685: ATP-binding cassette domain-containing protein [K10820; EC 7.5.2.9]
* F0345_23805: substrate-binding domain-containing protein [K10543]
* F0345_23815: sugar ABC transporter permease [K10544]
* F0345_23810: ATP-binding cassette domain-containing protein [K10545; EC 7.5.2.10]
* pstS (F0345_15390): phosphate ABC transporter substrate-binding protein PstS [K02040]
* pstC (F0345_15385): phosphate ABC transporter permease subunit PstC [K02037]
* pstA (F0345_15380): phosphate ABC transporter permease PstA [K02038]
* F0345_15375: phosphate ABC transporter ATP-binding protein [K02036; EC 7.3.2.1]
* F0345_22555: transporter substrate-binding domain-containing protein [K10005]
* F0345_24915: transporter substrate-binding domain-containing protein [K10005]
* F0345_22550: ABC transporter permease subunit [K10006]
* F0345_24920: ABC transporter permease subunit [K10006]
* F0345_22545: ABC transporter permease subunit [K10007]
* F0345_24925: ABC transporter permease subunit [K10007]
* F0345_22560: ATP-binding cassette domain-containing protein [K10008; EC 7.4.2.1]
* F0345_24910: ATP-binding cassette domain-containing protein [K10008; EC 7.4.2.1]
* F0345_01290: ABC transporter substrate-binding protein [K01999]
* F0345_05725: ABC transporter substrate-binding protein [K01999]
* F0345_16970: ABC transporter substrate-binding protein [K01999]
* F0345_01295: branched-chain amino acid ABC transporter permease [K01997, K01998]
* F0345_05730: branched-chain amino acid ABC transporter permease [K01997]
* F0345_05735: branched-chain amino acid ABC transporter permease [K01998]
* F0345_01300: ATP-binding cassette domain-containing protein [K01995]
* F0345_05740: ATP-binding cassette domain-containing protein [K01995]
* F0345_01305: ATP-binding cassette domain-containing protein [K01996]
* F0345_05745: ATP-binding cassette domain-containing protein [K01996]
* F0345_03820: metal ABC transporter substrate-binding protein [K02073]
* F0345_03825: metal ABC transporter substrate-binding protein [K02073]
* metI (F0345_03830): methionine ABC transporter permease MetI [K02072]
* F0345_03835: ATP-binding cassette domain-containing protein [K02071]
* F0345_19595: ABC transporter substrate-binding protein [K15580]
* F0345_19620: ABC transporter substrate-binding protein [K15580]
* F0345_19600: ABC transporter permease subunit [K15581]
* F0345_19625: ABC transporter permease subunit [K15581]
* F0345_19605: ABC transporter permease subunit [K15582]
* F0345_19630: ABC transporter permease subunit [K15582]
* F0345_19610: ATP-binding cassette domain-containing protein [K15583]
* F0345_19635: ATP-binding cassette domain-containing protein [K15583]
* F0345_19615: dipeptide ABC transporter ATP-binding protein [K10823]
* F0345_19640: dipeptide ABC transporter ATP-binding protein [K10823]
* F0345_19670: ABC transporter substrate-binding protein [K25287]
* F0345_13430: ABC transporter substrate-binding protein [K25286]
* F0345_16630: ABC transporter substrate-binding protein [K25286]
* F0345_23485: ABC transporter substrate-binding protein [K25286]
* F0345_24770: ABC transporter substrate-binding protein [K25286]
* F0345_25125: ABC transporter substrate-binding protein [K25286]
* F0345_13455: iron chelate uptake ABC transporter family permease subunit [K23186]
* F0345_23490: iron chelate uptake ABC transporter family permease subunit [K23186]
* F0345_24780: iron chelate uptake ABC transporter family permease subunit [K23186]
* F0345_25120: iron chelate uptake ABC transporter family permease subunit [K23186]
* F0345_13450: iron chelate uptake ABC transporter family permease subunit [K23187]
* F0345_16620: iron chelate uptake ABC transporter family permease subunit [K23187]
* F0345_23495: iron chelate uptake ABC transporter family permease subunit [K23187]
* F0345_25115: iron chelate uptake ABC transporter family permease subunit [K23187]
* F0345_13445: ATP-binding cassette domain-containing protein [K23188; EC 7.2.2.17, 7.2.2.-]
* F0345_16625: ATP-binding cassette domain-containing protein [K23188; EC 7.2.2.17, 7.2.2.-]
* F0345_23500: ATP-binding cassette domain-containing protein [K23188; EC 7.2.2.17, 7.2.2.-]
* F0345_24790: ATP-binding cassette domain-containing protein [K23188; EC 7.2.2.17, 7.2.2.-]
* F0345_25110: ATP-binding cassette domain-containing protein [K23188; EC 7.2.2.17, 7.2.2.-]
* F0345_07845: zinc ABC transporter substrate-binding protein [K09815]
* F0345_07855: iron chelate uptake ABC transporter family permease subunit [K09816]
* F0345_07850: ATP-binding cassette domain-containing protein [K09817; EC 7.2.2.20]
* F0345_08340: biotin transporter BioY [K03523]
* F0345_07255: energy-coupling factor transporter transmembrane protein EcfT [K16785]
* F0345_25785: ABC transporter permease [K09692]
* F0345_25790: ATP-binding cassette domain-containing protein [K09693; EC 7.5.2.4]
* F0345_16155: FtsX-like permease family protein [K09813]
* F0345_28385: FtsX-like permease family protein [K09813]
* F0345_16160: ATP-binding cassette domain-containing protein [K09814; EC 7.6.2.-]
* F0345_28380: ATP-binding cassette domain-containing protein [K09814; EC 7.6.2.-]
* F0345_18915: FtsX-like permease family protein [K09811]
* ftsE (F0345_18910): cell division ATP-binding protein FtsE [K09812]
* F0345_07685: ATP-binding cassette domain-containing protein [K18887]
* F0345_07680: ATP-binding cassette domain-containing protein [K18888]
* cydD (F0345_14420): thiol reductant ABC exporter subunit CydD [K16014]
* F0345_04575: ATP-binding cassette domain-containing protein [K18230]
* F0345_11085: ATP-binding cassette domain-containing protein [K18230]
